Organism: Brachybacterium aquaticum. Proteins placed by automatic annotation (unreviewed entries).

Sub-pathway: UDP from UMP (UMPK route)
Step 1 of 1: UMP kinase (EC 2.7.4.22). Genes: pyrH (HNR70_001882, A0A841AA43)
  UMP + ATP = UDP + ADP [RHEA:24400]

Sub-pathway: CTP from UDP
Step 2 of 2: CTP synthase (glutamine hydrolyzing) (EC 6.3.4.2). Genes: pyrG (HNR70_001490, A0A841ACJ9)
  UTP + L-glutamine + ATP + H2O = CTP + L-glutamate + ADP + phosphate + 2 H(+) [RHEA:26426]
  UTP + NH4(+) + ATP = CTP + ADP + phosphate + 2 H(+) [RHEA:16597]
  L-glutamine + H2O = L-glutamate + NH4(+) [RHEA:15889]

Pathway: CTP biosynthesis via de novo pathway (pyrimidine metabolism) in Brachybacterium aquaticum.
